LPS lipid A biosynthesis in Jiangella asiatica

Class: Bacterial outer membrane biogenesis. Proteins placed by automatic annotation (unreviewed entries).

Member: UDP-N-acetylglucosamine diphosphorylase (EC 2.7.7.23); glucosamine-1-phosphate N-acetyltransferase (EC 2.3.1.157). Genes: glmU (E1269_19715, A0A4R5DB42)
  N-acetyl-alpha-D-glucosamine 1-phosphate + UTP + H(+) = UDP-N-acetyl-alpha-D-glucosamine + diphosphate [RHEA:13509]
  alpha-D-glucosamine 1-phosphate + acetyl-CoA = N-acetyl-alpha-D-glucosamine 1-phosphate + CoA + H(+) [RHEA:13725]
